Inorganic Ion Transport and Metabolism in Ensifer aridi TW10
Subsystem of EMBL GEMs Ensifer aridi TW10, a genome-scale metabolic model of Ensifer aridi TW10. It holds 41 reactions and 38 genes.
The model file names no subsystems; reactions are grouped by the subsystem or pathway that their identifiers have in BiGG, VMH, KEGG or MetaCyc, so a group may be only a fragment of its pathway.

1. Calcium / sodium antiporter (1:1) (CAt6pp)
   Calcium [cytosol] + Sodium [periplasm] ⇌ Sodium [cytosol] + Calcium [periplasm]
   Genes: WP_026615667.1

2. Chloride transport out via proton antiport (2:1) (periplasm) (CLt3_2pp)
   H+ [cytosol] + 2 Chloride [periplasm] → 2 Chloride [cytosol] + H+ [periplasm]

3. Cuprous Oxidase (Cu+1) (CU1Opp), EC 1.16.3
   4 Cu+ + 4 H+ + O2 → 4 Cu2+ + 2 H2O  (periplasm)
   Genes: WP_026615807.1 or WP_034884860.1

4. Copper transport in via permease (no H+) (CU2tpp)
   Cu2+ [periplasm] → Cu2+ [cytosol]
   Genes: WP_026614522.1

5. Copper (Cu+2) ABC transporter (periplasm) (CU2abcpp), EC 3.6.3.4
   ATP [cytosol] + Cu2+ [cytosol] + H2O [cytosol] → ADP [cytosol] + H+ [cytosol] + Phosphate [cytosol] + Cu2+ [periplasm]
   Genes: WP_026616071.1 or WP_026616670.1

6. Glycosyl transferase (ENTERGLCT1)
   Enterochelin + UDPglucose → H+ + UDP + Enterobactin monoglycosylated  (cytosol)

7. Glycosyl transferase (ENTERGLCT2)
   UDPglucose + Enterobactin monoglycosylated → H+ + UDP + Salmochelin-S4  (cytosol)

8. Mercury (Hg+2) ABC transporter (periplasm) (HG2abcpp)
   ATP [cytosol] + H2O [cytosol] + Hg2+ [cytosol] → ADP [cytosol] + H+ [cytosol] + Phosphate [cytosol] + Hg2+ [periplasm]
   Genes: WP_026616670.1

9. Mercury (Hg+2) transport out via proton antiport (periplasm) (HG2t3pp)
   Hg2+ [cytosol] + H+ [periplasm] → H+ [cytosol] + Hg2+ [periplasm]
   Genes: WP_026617975.1

10. Magnesium (+2) transport in via diffusion (MG2tpp)
   Magnesium [periplasm] → Magnesium [cytosol]
   Genes: WP_026612991.1 or WP_026613548.1

11. Magnesium (Mg+2) ABC transporter (ubtake, periplasm) (MG2uabcpp), EC 3.6.3.2
   ATP [cytosol] + H2O [cytosol] + Magnesium [periplasm] → ADP [cytosol] + H+ [cytosol] + Magnesium [cytosol] + Phosphate [cytosol]
   Genes: WP_026613139.1 or WP_026613830.1 or WP_051440509.1

12. Molybdate transport via ABC system (periplasm) (MOBDabcpp), EC 3.6.3.29
   ATP [cytosol] + H2O [cytosol] + Molybdate [periplasm] → ADP [cytosol] + H+ [cytosol] + Molybdate [cytosol] + Phosphate [cytosol]
   Genes: (WP_026616110.1 and WP_026616111.1 and WP_081744122.1) or (WP_026616576.1 and WP_026616577.1 and WP_026616578.1 and WP_026616579.1)

13. Sodium transport out via proton antiport (cytoplasm to periplasm) (NAt3pp)
   Sodium [cytosol] + H+ [periplasm] → H+ [cytosol] + Sodium [periplasm]
   Genes: WP_026613992.1

14. Ammonia reversible transport (periplasm) (NH4tpp)
   Ammonium [periplasm] ⇌ Ammonium [cytosol]
   Genes: WP_026615422.1 (can also be spontaneous)

15. O2 transport via diffusion (periplasm) (O2tpp)
   O2 [periplasm] ⇌ O2 [cytosol]
   Genes: none (spontaneous)

16. Salmochelin S4 transport secretion periplasm (SALCHS4tex)
   H+ [periplasm] + Salmochelin-S4 [periplasm] → H+ [cytosol] + Salmochelin-S4 [extracellular space]

17. Sulfate transport via ABC system (periplasm) (SULabcpp), EC 3.6.3.25
   ATP [cytosol] + H2O [cytosol] + Sulfate [periplasm] → ADP [cytosol] + H+ [cytosol] + Phosphate [cytosol] + Sulfate [cytosol]
   Genes: (WP_026616110.1 and WP_026616111.1 and WP_081744122.1) or (WP_026616576.1 and WP_026616577.1 and WP_026616578.1 and WP_026616579.1)

18. Thiosulfate transport via ABC system (periplasm) (TSULabcpp), EC 3.6.3.25
   ATP [cytosol] + H2O [cytosol] + Thiosulfate [periplasm] → ADP [cytosol] + H+ [cytosol] + Phosphate [cytosol] + Thiosulfate [cytosol]
   Genes: WP_026616576.1 and WP_026616577.1 and WP_026616578.1 and WP_026616579.1

19. Cadmium (Cd+2) ABC transporter (periplasm) (CD2abcpp), EC 3.6.3.46
   ATP [cytosol] + Cadmium [cytosol] + H2O [cytosol] → ADP [cytosol] + H+ [cytosol] + Phosphate [cytosol] + Cadmium [periplasm]
   Genes: WP_026616670.1

20. Cadmium (+2) transport in via permease (no H+) (CD2tpp)
   Cadmium [periplasm] → Cadmium [cytosol]
   Genes: WP_026614522.1

21. Cadmium (Cd+2) transport out via proton antiport (periplasm) (CD2t3pp)
   Cadmium [cytosol] + H+ [periplasm] → H+ [cytosol] + Cadmium [periplasm]
   Genes: WP_026617975.1

22. Cobalt (Co+2) ABC transporter (periplasm) (COBALT2abcpp)
   ATP [cytosol] + Co2+ [cytosol] + H2O [cytosol] → ADP [cytosol] + H+ [cytosol] + Phosphate [cytosol] + Co2+ [periplasm]
   Genes: WP_026616670.1

23. Cobalt transport in via permease (no H+) (COBALT2tpp)
   Co2+ [periplasm] → Co2+ [cytosol]
   Genes: WP_026612991.1 or WP_026613548.1 or WP_026614522.1

24. Cobalt (Co+2) transport out via proton antiport (periplasm) (COBALT2t3pp)
   Co2+ [cytosol] + H+ [periplasm] → H+ [cytosol] + Co2+ [periplasm]
   Genes: WP_026617975.1

25. Iron (II) transport via ABC system (periplasm) (FE2abcpp)
   ATP [cytosol] + H2O [cytosol] + Fe2+ [periplasm] → ADP [cytosol] + Fe2+ [cytosol] + H+ [cytosol] + Phosphate [cytosol]
   Genes: WP_026614862.1 or WP_026615459.1

26. Iron (Fe+2) transport out via proton antiport (periplasm) (FE2t3pp)
   Fe2+ [cytosol] + H+ [periplasm] → H+ [cytosol] + Fe2+ [periplasm]
   Genes: WP_026617975.1

27. Iron (+2) transport in via permease (no H+) (FE2tpp)
   Fe2+ [periplasm] → Fe2+ [cytosol]
   Genes: WP_026614522.1

28. Ferroxidase (FEROpp), EC 1.16.3.1
   4 Fe2+ + 4 H+ + O2 → 4 Fe3+ + 2 H2O  (periplasm)
   Genes: WP_026615807.1 or WP_034884860.1

29. Iron (III) transport via ABC system (periplasm to cytoplasm) (FE3abcpp), EC 3.6.3.30
   ATP [cytosol] + H2O [cytosol] + Fe3+ [periplasm] → ADP [cytosol] + Fe3+ [cytosol] + H+ [cytosol] + Phosphate [cytosol]
   Genes: WP_026613156.1 and WP_026613164.1 and WP_026614234.1

30. Potassium transport in via proton symport (periplasm) (Kt2pp)
   H+ [periplasm] + Potassium [periplasm] → H+ [cytosol] + Potassium [cytosol]
   Genes: WP_026614297.1 or WP_034884893.1 or (WP_026614140.1 and WP_026614297.1)

31. Potassium transport out via proton antiport (periplasm) (Kt3pp)
   Potassium [cytosol] + H+ [periplasm] → H+ [cytosol] + Potassium [periplasm]
   Genes: WP_026613013.1 or WP_026613992.1 or WP_026614359.1

32. Manganese (Mn+2) transport out via proton antiport (periplasm) (MN2t3pp)
   Mn2+ [cytosol] + H+ [periplasm] → H+ [cytosol] + Mn2+ [periplasm]
   Genes: WP_026617975.1

33. Manganese transport in via permease (no H+) (MN2tpp)
   Mn2+ [periplasm] → Mn2+ [cytosol]
   Genes: WP_026614522.1

34. Manganese Mn2 transport via ABC system periplasm (MNabc_1), EC 3.6.3.35
   ATP [cytosol] + H2O [cytosol] + Mn2+ [periplasm] → ADP [cytosol] + H+ [cytosol] + Mn2+ [cytosol] + Phosphate [cytosol]
   Genes: WP_026615535.1 and WP_026615536.1 and WP_026615537.1 and WP_026615538.1

35. Nickle (Ni+2) ABC transporter (periplasm) (NI2abcpp), EC 3.6.3.24
   ATP [cytosol] + H2O [cytosol] + Nickel [cytosol] → ADP [cytosol] + H+ [cytosol] + Phosphate [cytosol] + Nickel [periplasm]
   Genes: WP_026616670.1

36. Nickel (+2) transport in via permease (no H+) (NI2tpp)
   Nickel [periplasm] → Nickel [cytosol]
   Genes: WP_026612991.1 or WP_026613548.1

37. Nickle (Ni+2) transport out via proton antiport (periplasm) (NI2t3pp)
   Nickel [cytosol] + H+ [periplasm] → H+ [cytosol] + Nickel [periplasm]
   Genes: WP_026617975.1

38. Zinc (Zn+2) ABC transporter, efflux (periplasm) (ZN2abcpp), EC 3.6.3.5
   ATP [cytosol] + H2O [cytosol] + Zinc [cytosol] → ADP [cytosol] + H+ [cytosol] + Phosphate [cytosol] + Zinc [periplasm]
   Genes: WP_026616670.1

39. Zinc transport in via permease (no H+) (ZN2tpp)
   Zinc [periplasm] → Zinc [cytosol]
   Genes: WP_026614522.1

40. Zinc (Zn+2) transport out via proton antiport (periplasm) (ZN2t3pp)
   Zinc [cytosol] + H+ [periplasm] → H+ [cytosol] + Zinc [periplasm]
   Genes: WP_026617975.1

41. Zinc (Zn+2) transport via ABC system (periplasm) (ZNabcpp), EC 3.6.3.5
   ATP [cytosol] + H2O [cytosol] + Zinc [periplasm] → ADP [cytosol] + H+ [cytosol] + Phosphate [cytosol] + Zinc [cytosol]
   Genes: WP_026613781.1 and WP_026613782.1 and WP_026613783.1